A KEGG organism pathway
Organism: Coffea arabica (coffee) (Eukaryotes > Plants > Eudicots > Madder family)
Genes are placed on KEGG's reference pathway by orthology. The organism may not use every step.
Only part of this genome's gene assignments is listed here.

## Reactions
Choline phosphate => CDP-choline. CTP + Choline phosphate <=> Diphosphate + CDP-choline (R01890, EC 2.7.7.15). Catalysed by choline-phosphate cytidylyltransferase: 113734480, 113736339.
CDP-ethanolamine => Phosphatidylethanolamine. CDP-ethanolamine + 1,2-Diacyl-sn-glycerol <=> CMP + Phosphatidylethanolamine (R02057, EC 2.7.8.1). Catalysed by ethanolaminephosphotransferase: 140016720.
Phosphatidylcholine => Phosphatidate. Phosphatidylcholine + H2O <=> Phosphatidate + Choline (R01310, EC 3.1.4.4). Catalysed by phospholipase D1/2: 113712113.
Phosphatidate => 1,2-Diacyl-sn-glycerol. Phosphatidate + H2O <=> 1,2-Diacyl-sn-glycerol + Orthophosphate (R02239, EC 3.1.3.4). Catalysed by diacylglycerol diphosphate phosphatase / phosphatidate phosphatase: 113717405, 113718254.
Phosphatidylcholine => Choline phosphate + 1,2-Diacyl-sn-glycerol. Phosphatidylcholine + H2O <=> 1,2-Diacyl-sn-glycerol + Choline phosphate (R01312, EC 3.1.4.3). Catalysed by phospholipase C: 113729258, 113740159.
Phosphatidylcholine => 2-Acyl-sn-glycero-3-phosphocholine. Phosphatidylcholine + H2O <=> 2-Acyl-sn-glycero-3-phosphocholine + Fatty acid (R01316, EC 3.1.1.32). Catalysed by phospholipase A1: 113724081.
sn-Glycerol 3-phosphate <=> Glycerone phosphate. sn-Glycerol 3-phosphate + NAD+ <=> Glycerone phosphate + NADH + H+ (R00842, EC 1.1.1.8). Catalysed by glycerol-3-phosphate dehydrogenase (NAD+): 113727197.
1-Acyl-sn-glycerol 3-phosphate => Phosphatidate. Phosphatidate + CoA <=> 1-Acyl-sn-glycerol 3-phosphate + Acyl-CoA (R02241, EC 2.3.1.51). Catalysed by lysocardiolipin and lysophospholipid acyltransferase: 113713619.
Phosphatidylserine => 2-Acyl-sn-glycero-3-phosphoserine. Phosphatidylserine + H2O <=> 2-Acyl-sn-glycero-3-phosphoserine + Fatty acid (R04034, EC 3.1.1.32). Catalysed by phospholipase A1: 113724081.
Phosphatidylethanolamine => Phosphatidate. Phosphatidylethanolamine + H2O <=> Ethanolamine + Phosphatidate (R02051, EC 3.1.4.4). Catalysed by phospholipase D1/2: 113712113.
Phosphatidylethanolamine => Ethanolamine phosphate + 1,2-Diacyl-sn-glycerol. Phosphatidylethanolamine + H2O <=> 1,2-Diacyl-sn-glycerol + Ethanolamine phosphate (R02052, EC 3.1.4.3). Catalysed by phospholipase C: 113729258, 113740159.
Phosphatidylethanolamine => 2-Acyl-sn-glycero-3-phosphoethanolamine. Phosphatidylethanolamine + H2O <=> 2-Acyl-sn-glycero-3-phosphoethanolamine + Fatty acid (R02054, EC 3.1.1.32). Catalysed by phospholipase A1: 113724081.
Phosphatidylglycerophosphate => Phosphatidylglycerol. Phosphatidylglycerophosphate + H2O <=> Phosphatidylglycerol + Orthophosphate (R02029, EC 3.1.3.27). Catalysed by phosphatidylglycerophosphatase: 113689887.
Phosphatidylglycerol => 1,2-Diacyl-sn-glycerol + 1,2-Diacyl-sn-glycerol. Phosphatidylglycerol + H2O <=> 1,2-Diacyl-sn-glycerol + sn-Glycerol 3-phosphate (R02027, EC 3.1.4.3). Catalysed by phospholipase C: 113729258, 113740159.
Monolysocardiolipin => Cardiolipin. Acyl-CoA + Monolysocardiolipin <=> CoA + Cardiolipin (R09037, EC 2.3.1.-). Catalysed by lysocardiolipin and lysophospholipid acyltransferase: 113713619.
1-Acylglycerophosphoinositol => 1-Phosphatidyl-D-myo-inositol. Acyl-CoA + 1-Acylglycerophosphoinositol <=> CoA + 1-Phosphatidyl-D-myo-inositol (R09034, EC 2.3.1.-). Catalysed by lysocardiolipin and lysophospholipid acyltransferase: 113713619.
1-Acyl-sn-glycero-3-phosphoglycerol => Phosphatidylglycerol. Acyl-CoA + 1-Acyl-sn-glycero-3-phosphoglycerol <=> CoA + Phosphatidylglycerol (R09036, EC 2.3.1.-). Catalysed by lysocardiolipin and lysophospholipid acyltransferase: 113713619.

The pathway described above: Glycerophospholipid metabolism - Coffea arabica (coffee)
KEGG pathway carb00564
Class: Metabolism > Lipid metabolism

## Modules complete in this genome
Phosphatidylethanolamine (PE) biosynthesis, ethanolamine => PE (M00092)
